Pathway: Glycerolipid metabolism - Pseudomonas taiwanensis
KEGG pathway ptai00561
Organism: Pseudomonas taiwanensis (Prokaryotes > Bacteria > other Gammaproteobacteria > Pseudomonas)
Genes are placed on KEGG's reference pathway by orthology. The organism may not use every step.
Class: Metabolism > Lipid metabolism

[Acylglycerol degradation (module M00098, partly present)]
(1) Triacylglycerol => 1,2-Diacyl-sn-glycerol. Triacylglycerol + H2O <=> 1,2-Diacyl-sn-glycerol + Fatty acid (R02250, EC 3.1.1.3). Catalysed by triacylglycerol lipase: ICN73_09425.
(2) 1,2-Diacyl-sn-glycerol => 1-Acylglycerol. 1,2-Diacyl-sn-glycerol + H2O <=> 1-Acylglycerol + Fatty acid (R02687, EC 3.1.1.3). Catalysed by triacylglycerol lipase: ICN73_09425.
(3) 1-Acylglycerol => Glycerol. Reaction R01351. No gene is listed for this step.

[Further reactions]
  sn-Glycerol 3-phosphate => 1-Acyl-sn-glycerol 3-phosphate. sn-Glycerol 3-phosphate + Acyl-CoA <=> 1-Acyl-sn-glycerol 3-phosphate + CoA (R00851, EC 2.3.1.15). Catalysed by glycerol-3-phosphate O-acyltransferase: plsB (ICN73_12110).
  1-Acyl-sn-glycerol 3-phosphate => Phosphatidate. Phosphatidate + CoA <=> 1-Acyl-sn-glycerol 3-phosphate + Acyl-CoA (R02241, EC 2.3.1.51). Catalysed by 1-acyl-sn-glycerol-3-phosphate acyltransferase: ICN73_06345, ICN73_13470.
  Glycerol => sn-Glycerol 3-phosphate. ATP + Glycerol <=> ADP + sn-Glycerol 3-phosphate (R00847, EC 2.7.1.30). Catalysed by glycerol kinase: glpK (ICN73_01010).
  Acyl phosphate + sn-Glycerol 3-phosphate => 1-Acyl-sn-glycerol 3-phosphate. Acyl phosphate + sn-Glycerol 3-phosphate <=> 1-Acyl-sn-glycerol 3-phosphate + Orthophosphate (R12241, EC 2.3.1.275). Catalysed by acyl phosphate:glycerol-3-phosphate acyltransferase: plsY (ICN73_04555).
  1,2-Diacyl-sn-glycerol => Phosphatidate. ATP + 1,2-Diacyl-sn-glycerol <=> ADP + Phosphatidate (R02240, EC 2.7.1.107). Catalysed by diacylglycerol kinase (ATP): ICN73_12405.
  D-Glyceraldehyde <=> D-Glycerate. D-Glyceraldehyde + NAD+ + H2O <=> D-Glycerate + NADH + H+ (R01752, EC 1.2.1.3). Catalysed by aldehyde dehydrogenase (NAD+): ICN73_17055, ICN73_22450.
  D-Glycerate => 2-Phospho-D-glycerate. D-Glycerate + ATP <=> 2-Phospho-D-glycerate + ADP (R08572, EC 2.7.1.165). Catalysed by glycerate 2-kinase: ICN73_19750; glycerate 2-kinase: ICN73_24890.
  Glycerol <=> D-Glyceraldehyde. Glycerol + NADP+ <=> D-Glyceraldehyde + NADPH + H+ (R01041, EC 1.1.1.2). Catalysed by alcohol dehydrogenase (NADP+): ICN73_16205.
  Acyl-[acyl-carrier protein] => Acyl phosphate. Acyl-[acyl-carrier protein] + Orthophosphate <=> Acyl phosphate + Acyl-carrier protein (R12240, EC 2.3.1.274). Catalysed by phosphate acyltransferase: plsX (ICN73_13835).
